Organism: Caligus clemensi. Proteins placed by automatic annotation (unreviewed entries).

Sub-pathway: CTP from cytidine
Step 1 of 3: uridine/cytidine kinase (EC 2.7.1.48). Genes: UCK (C1C003), UCK2 (C1C143)
  cytidine + ATP = CMP + ADP + H(+) [RHEA:24674]
  uridine + ATP = UMP + ADP + H(+) [RHEA:16825]

Pathway: CTP biosynthesis via salvage pathway (pyrimidine metabolism) in Caligus clemensi.
